One subsystem of phaeogem Halopteris paniculata, a genome-scale metabolic model of Halopteris paniculata: 3 reactions and 4 genes.

reaction | equation | compartment | EC | gene rule | PMID
S-(hydroxymethyl)glutathione synthase | formaldehyde + glutathione -> S-(hydroxymethyl)glutathione | cytosol | - | - | -
S-(hydroxymethyl)glutathione dehydrogenase | S-(hydroxymethyl)glutathione + NAD(P)+ -> S-formylglutathione + NAD(P)H + H+ | cytosol | - | (H_paniculata_contig59450_13581_1) or (H_paniculata_contig9679_17358_1) or (H_paniculata_contig18579_4587_1) or (H_paniculata_contig34531_9216_1 and H_paniculata_contig9679_17358_1) or (H_paniculata_contig59450_13581_1 and H_paniculata_contig18579_4587_1) or (H_paniculata_contig34531_9216_1) | -
S-Formylglutathione hydrolase | H2O + S-formylglutathione -> H+ + formate + glutathione | cytosol | - | (H_paniculata_contig59450_13581_1) or (H_paniculata_contig18579_4587_1) | -

Genes: H_paniculata_contig59450_13581_1, H_paniculata_contig9679_17358_1, H_paniculata_contig18579_4587_1, H_paniculata_contig34531_9216_1

Subsystem: formaldehyde oxidation II (glutathione-dependent)